AGORA2 Escherichia coli IMT2125: Cell wall biosynthesis
Organism: Escherichia coli IMT2125
36 reactions and 21 genes.

reaction | equation | compartment | EC | gene rule | PMID
ETHAAL: Ethanolamine ammonia-lyase | Ethanolamine → Acetaldehyde + Ammonium | cytosol | 4.3.1.7 | BN17_RS09925 or BN17_RS09930 | -
G1PACT: glucosamine-1-phosphate N-acetyltransferase | Acetyl-CoA + D-Glucosamine 1-phosphate → N-Acetyl-D-glucosamine 1-phosphate + CoA + H+ | cytosol | 2.3.1.157 | 562.1188.3991_5_4.peg | -
GLNSP1: glutamine synthetase (uaaAgld) | ATP + Ammonium + Undecaprenyl-diphospho-N-acetylmuramoyl-(N-acetylglucosamine)-L-alanyl-D-glutamyl-L-lysyl-D-alanyl-D-alanine → ADP + H+ + phosphate + Undecaprenyl-diphospho-N-acetylmuramoyl-(N-acetylglucosamine)-L-alanyl-D-glutaminyl-L-lysyl-D-alanyl-D-alanine | cytosol | 6.3.1.2 | BN17_RS02730 | -
HBCD: 3-hydroxybutyryl-CoA dehydrogenase | 3-hydroxyadipyl-CoA + NAD+ → 2 H+ + NADH + 3-Oxoadipyl-CoA | cytosol | 1.1.1.157 | - | -
HDG3PACT: Hexadecanoyl(palmitoyl)-glycerol-3-phosphate O-acyltransferase | Glycerol 3-phosphate + fa6coa,Iso-C16:0 CoA Isohexadecanoyl-CoA ⇌ 1-hexadecanoyl-sn-glycerol 3-phosphate + CoA | cytosol | - | BN17_RS01855 or (BN17_RS15920 and BN17_RS06535) | -
PGAMT: phosphoglucosamine mutase | D-Glucosamine 1-phosphate ⇌ D-Glucosamine 6-phosphate | cytosol | 5.4.2.10 | 562.1188.3409_3.peg | -
SGAT: Stearoyl-glycerol-3-phosphate O-acyltransferase | Glycerol 3-phosphate + Stearoyl-CoA (n-C18:0CoA) → 1-octadecanoyl-sn-glycerol 3-phosphate + CoA | cytosol | - | BN17_RS01855 or (BN17_RS06535 and BN17_RS15920) | -
TDG3PACT: Tetradecanoyl-CoA(myristoyl)-glycerol-3-phosphate O-acyltransferase | Glycerol 3-phosphate + Tetradecanoyl-CoA (n-C14:0CoA) ⇌ 1-tetradecanoyl-sn-glycerol 3-phosphate + CoA | cytosol | - | BN17_RS01855 or (BN17_RS15920 and BN17_RS06535) | -
TDPAGTA: dTDP-4-amino-4,6-dideoxy-D-glucose transaminase | dTDP-4-dehydro-6-deoxy-alpha-D-glucose(2-) + L-glutamate → 2-Oxoglutarate + dTDP-4-amino-4,6-dideoxy-D-galactose | cytosol | 2.6.1.59 | BN17_RS03070 | -
TDPADGAT: dTDP-4-amino-4,6-dideoxy-D-glucose acetyltransferase | Acetyl-CoA + dTDP-4-amino-4,6-dideoxy-D-galactose → CoA + dTDP-4-acetamido-4,6-dideoxy-D-galactose + H+ | cytosol | 2.3.1.210 | BN17_RS03075 | -
TDPDRE: DTDP-4-Dehydrorhamnose 3, 5-Epimerase | dTDP-4-dehydro-6-deoxy-alpha-D-glucose(2-) → dTDP-4-dehydro-6-deoxy-L-mannose(2-) | cytosol | 5.1.3.13 | - | -
TECA5S140: myristoyl-lipoteichoic acid synthesis (n=24), linked, N-acetylglucosamine substituted | Myristoyllipoteichoic acid (n=24), linked, unsubstituted + 24 UDP-N-acetyl-alpha-D-glucosamine(2-) ⇌ 24 H+ + Myristoyllipoteichoic acid (n=24), linked, N-acetyl-D-glucosamine + 24 UDP | cytosol | 2.7.8.- | BN17_RS03105 | -
TECA5S160: palmitoyl-lipoteichoic acid synthesis (n=24), linked, N-acetylglucosamine substituted | Palmitoyllipoteichoic acid (n=24), linked, unsubstituted + 24 UDP-N-acetyl-alpha-D-glucosamine(2-) ⇌ 24 H+ + Palmitoyllipoteichoic acid (n=24), linked, N-acetyl-D-glucosamine + 24 UDP | cytosol | 2.7.8.- | BN17_RS03105 | -
TECA5S180: stearoyl-lipoteichoic acid synthesis (n=24), linked, N-acetylglucosamine substituted | Stearoyllipoteichoic acid (n=24), linked, unsubstituted + 24 UDP-N-acetyl-alpha-D-glucosamine(2-) ⇌ 24 H+ + Stearoyllipoteichoic acid (n=24), linked, N-acetyl-D-glucosamine + 24 UDP | cytosol | 2.7.8.- | BN17_RS03105 | -
TECA5SAI15: anteisopentadecanoyl-lipoteichoic acid synthesis (n=24), linked, N-acetylglucosamine substituted | Anteisopentadecanoyllipoteichoic acid (n=24), linked, unsubstituted + 24 UDP-N-acetyl-alpha-D-glucosamine(2-) ⇌ Anteisopentadecanoyllipoteichoic acid (n=24), linked, N-acetyl-D-glucosamine + 24 H+ + 24 UDP | cytosol | 2.7.8.- | BN17_RS03105 | -
TECA5SAI17: anteisoheptadecanoyl-lipoteichoic acid synthesis (n=24), linked, N-acetylglucosamine substituted | Anteisoheptadecanoyllipoteichoic acid (n=24), linked, unsubstituted + 24 UDP-N-acetyl-alpha-D-glucosamine(2-) ⇌ Anteisoheptadecanoyllipoteichoic acid (n=24), linked, N-acetyl-D-glucosamine + 24 H+ + 24 UDP | cytosol | 2.7.8.- | BN17_RS03105 | -
TECA5SI14: isotetradecanoyl-lipoteichoic acid synthesis (n=24), linked, N-acetylglucosamine substituted | Isotetradecanoyllipoteichoic acid (n=24), linked, unsubstituted + 24 UDP-N-acetyl-alpha-D-glucosamine(2-) ⇌ 24 H+ + Isotetradecanoyllipoteichoic acid (n=24), linked, N-acetyl-D-glucosamine + 24 UDP | cytosol | 2.7.8.- | BN17_RS03105 | -
TECA5SI15: isopentadecanoyl-lipoteichoic acid synthesis (n=24), linked, N-acetylglucosamine substituted | Isopentadecanoyllipoteichoic acid (n=24), linked, unsubstituted + 24 UDP-N-acetyl-alpha-D-glucosamine(2-) ⇌ 24 H+ + Isopentadecanoyllipoteichoic acid (n=24), linked, N-acetyl-D-glucosamine + 24 UDP | cytosol | 2.7.8.- | BN17_RS03105 | -
TECA5SI16: isohexadecanoyl-lipoteichoic acid synthesis (n=24), linked, N-acetylglucosamine substituted | Isohexadecanoyllipoteichoic acid (n=24), linked, unsubstituted + 24 UDP-N-acetyl-alpha-D-glucosamine(2-) ⇌ 24 H+ + Isohexadecanoyllipoteichoic acid (n=24), linked, N-acetyl-D-glucosamine + 24 UDP | cytosol | 2.7.8.- | BN17_RS03105 | -
TECA5SI17: isoheptadecanoyl-lipoteichoic acid synthesis (n=24), linked, N-acetylglucosamine substituted | Isoheptadecanoyllipoteichoic acid (n=24), linked, unsubstituted + 24 UDP-N-acetyl-alpha-D-glucosamine(2-) ⇌ 24 H+ + Isoheptadecanoyllipoteichoic acid (n=24), linked, N-acetyl-D-glucosamine + 24 UDP | cytosol | 2.7.8.- | BN17_RS03105 | -
UAPGR: UDP-N-acetylenolpyruvoylglucosamine reductase | H+ + NADPH + UDP-N-acetyl-3-O-(1-carboxyvinyl)-D-glucosamine → NADP+ + UDP-N-acetylmuramate | cytosol | 1.1.1.158 | BN17_RS02225 | -
UAMAS: UDP-N-acetylmuramoyl-L-alanine synthetase | L-alanine + ATP + UDP-N-acetylmuramate → ADP + H+ + phosphate + UDP-N-acetylmuramoyl-L-alanine | cytosol | 6.3.2.8 | - | -
UAMAGS: UDP-N-acetylmuramoyl-L-alanyl-D-glutamate synthetase | ATP + D-Glutamate + UDP-N-acetylmuramoyl-L-alanine → ADP + H+ + phosphate + UDP-N-acetylmuramoyl-L-alanyl-D-glutamate | cytosol | 6.3.2.9 | BN17_RS20880 | -
UAAGDS: UDP-N-acetylmuramoyl-L-alanyl-D-glutamyl-meso-2,6-diaminopimelate synthetase | meso-2,6-Diaminoheptanedioate + ATP + UDP-N-acetylmuramoyl-L-alanyl-D-glutamate → ADP + H+ + phosphate + UDP-N-acetylmuramoyl-L-alanyl-D-gamma-glutamyl-meso-2,6-diaminopimelate | cytosol | 6.3.2.13 | BN17_RS20895 | -
UGMDDS: UDP-N-acetylmuramoyl-L-alanyl-D-glutamyl-meso-2,6-diaminopimeloyl-D-alanyl-D-alanine synthetase | D-Alanyl-D-alanine + ATP + UDP-N-acetylmuramoyl-L-alanyl-D-gamma-glutamyl-meso-2,6-diaminopimelate → ADP + H+ + phosphate + UDP-N-acetylmuramoyl-L-alanyl-D-glutamyl-meso-2,6-diaminopimeloyl-D-alanyl-D-alanine | cytosol | 6.3.2.15 | - | -
PAPPT3: phospho-N-acetylmuramoyl-pentapeptide-transferase (meso-2,6-diaminopimelate) | Undecaprenyl phosphate + UDP-N-acetylmuramoyl-L-alanyl-D-glutamyl-meso-2,6-diaminopimeloyl-D-alanyl-D-alanine → Undecaprenyl-diphospho-N-acetylmuramoyl-L-alanyl-D-glutamyl-meso-2,6-diaminopimeloyl-D-alanyl-D-alanine + UMP | cytosol | 2.7.8.13 | BN17_RS20885 | -
UAGPT3: UDP-N-acetylglucosamine-N-acetylmuramyl-(pentapeptide)pyrophosphoryl-undecaprenol N-acetylglucosamine transferase | UDP-N-acetyl-alpha-D-glucosamine(2-) + Undecaprenyl-diphospho-N-acetylmuramoyl-L-alanyl-D-glutamyl-meso-2,6-diaminopimeloyl-D-alanyl-D-alanine → H+ + Undecaprenyl-diphospho-N-acetylmuramoyl-(N-acetylglucosamine)-L-ala-D-glu-meso-2,6-diaminopimeloyl-D-ala-D-ala + UDP | cytosol | 2.4.1.227 | BN17_RS20870 | -
GLNSP3: glutamine synthetase (uaagmda) | ATP + Ammonium + Undecaprenyl-diphospho-N-acetylmuramoyl-(N-acetylglucosamine)-L-ala-D-glu-meso-2,6-diaminopimeloyl-D-ala-D-ala → ADP + H+ + phosphate + Undecaprenyl-diphospho-N-acetylmuramoyl-(N-acetylglucosamine)-L-alanyl-D-glutaminyl-meso-2,6-diaminopimeloyl-D-alanyl-D-alanine | cytosol | 6.3.1.2 | BN17_RS02730 | -
PEPGLY: Peptidoglycan subunit synthesis | Peptidoglycan polymer (n-1 subunits) + H+ + Undecaprenyl-diphospho-N-acetylmuramoyl-(N-acetylglucosamine)-L-ala-D-glu-meso-2,6-diaminopimeloyl-D-ala-D-ala → Peptidoglycan polymer (n subunits) + CO2 + Undecaprenyl diphosphate | cytosol | - | BN17_RS04965 or BN17_RS20570 | -
UDCPDP: undecaprenyl-diphosphatase | H2O + Undecaprenyl diphosphate → H+ + phosphate + Undecaprenyl phosphate | cytosol | 3.6.1.27 | BN17_RS06545 | -
ACGAMT: UDP-N-acetylglucosamine:undecaprenylphosphate N-acetylglucosamine -1-phosphate transferase | UDP-N-acetyl-alpha-D-glucosamine(2-) + Undecaprenyl phosphate → UMP + Undecaprenyl diphospho N-acetyl-glucosamine | cytosol | 2.7.8.33 | BN17_RS03105 | -
PAPPT2: phospho-N-acetylmuramoyl-pentapeptide-transferase (gamma-glutamate) | UDP-N-acetylmuramoyl-L-alanyl-gamma-D-glutamyl-L-lysyl-D-alanyl-D-alanine + Undecaprenyl phosphate → Undecaprenyl-diphospho-N-acetylmuramoyl-L-alanyl-gamma-D-glutamyl-L-lysyl-D-alanyl-D-alanine + UMP | cytosol | 2.7.8.13 | BN17_RS20885 | -
UAGPT2: UDP-N-acetylglucosamine-N-acetylmuramyl-(pentapeptide)pyrophosphoryl-undecaprenol N-acetylglucosamine transferase | Undecaprenyl-diphospho-N-acetylmuramoyl-L-alanyl-gamma-D-glutamyl-L-lysyl-D-alanyl-D-alanine + UDP-N-acetyl-alpha-D-glucosamine(2-) → H+ + Undecaprenyl-diphospho-N-acetylmuramoyl-(N-acetylglucosamine)-L-alanyl-gamma-D-glutamyl-L-lysyl-D-alanyl-D-alanine + UDP | cytosol | 2.4.1.227 | BN17_RS20870 | -
GLNSP2: glutamine synthetase (uaaGgla) | ATP + Ammonium + Undecaprenyl-diphospho-N-acetylmuramoyl-(N-acetylglucosamine)-L-alanyl-gamma-D-glutamyl-L-lysyl-D-alanyl-D-alanine → ADP + H+ + phosphate + Undecaprenyl-diphospho-N-acetylmuramoyl-(N-acetylglucosamine)-L-alanyl-D-isoglutaminyl-L-lysyl-D-alanyl-D-alanine | cytosol | 6.3.1.2 | BN17_RS02730 | -
UDCPDPS: Undecaprenyl diphosphate synthase | Farnesyl diphosphate + 8 Isopentenyl diphosphate → 8 Diphosphate + Undecaprenyl diphosphate | cytosol | 2.5.1.31 | BN17_RS20455 | -
URFGTT | 2-Octaprenyl-6-methoxy-1,4-benzoquinone + S-Adenosyl-L-methionine → 2-Octaprenyl-3-methyl-6-methoxy-1,4-benzoquinone + S-Adenosyl-L-homocysteine + H+ | cytosol | 2.1.1.- | 562.1188.4083_13.peg | -